Gluconeogenesis in Exophiala aquamarina CBS 119918

Class: Carbohydrate biosynthesis. Proteins placed by automatic annotation (unreviewed entries).

Member: pyruvate, water dikinase (EC 2.7.9.2). Genes: A1O9_09429 (A0A072P4U8)
  pyruvate + ATP + H2O = phosphoenolpyruvate + AMP + phosphate + 2 H(+) [RHEA:11364]
Member: triose-phosphate isomerase (EC 5.3.1.1). Genes: A1O9_08378 (A0A072P8L9), A1O9_03869 (A0A072PGN5)
  D-glyceraldehyde 3-phosphate = dihydroxyacetone phosphate [RHEA:18585]
Member: phosphoenolpyruvate carboxykinase (ATP) (EC 4.1.1.49). Genes: A1O9_01478 (A0A072Q6E7)
  oxaloacetate + ATP = phosphoenolpyruvate + ADP + CO2 [RHEA:18617]
Member: pyruvate carboxylase (EC 6.4.1.1). Genes: A1O9_00933 (A0A072PUC9)
  hydrogencarbonate + pyruvate + ATP = oxaloacetate + ADP + phosphate + H(+) [RHEA:20844]
